Cofactor and Prosthetic Group Biosynthesis in Cellvibrio mixtus subsp mixtus J3 8
Subsystem of EMBL GEMs Cellvibrio mixtus subsp mixtus J3 8, a genome-scale metabolic model of Cellvibrio mixtus subsp mixtus J3 8. It holds 134 reactions and 116 genes.
The model file names no subsystems; reactions are grouped by the subsystem or pathway that their identifiers have in BiGG, VMH, KEGG or MetaCyc, so a group may be only a fragment of its pathway.

1. 4-aminobenzoate synthase, EC 4.1.3.38
   4-amino-4-deoxychorismate → 4-Aminobenzoate + H+ + Pyruvate  (cytosol)
   Genes: WP_039914034.1 or WP_084128184.1

2. Dihydropteroate synthase, EC 2.5.1.15
   4-Aminobenzoate + 6-hydroxymethyl-dihydropterin pyrophosphate → Dihydropteroate + Diphosphate  (cytosol)
   Genes: WP_084127860.1

3. Dihydrofolate synthase, EC 6.3.2.17
   ATP + Dihydropteroate + L-Glutamate → ADP + 7,8-Dihydrofolate + H+ + Phosphate  (cytosol)
   Genes: WP_039917698.1

4. Dihydrofolate reductase, EC 1.5.1.3
   7,8-Dihydrofolate + H+ + NADPH ⇌ NADP+ + 5,6,7,8-Tetrahydrofolate  (cytosol)
   Genes: WP_039916992.1

5. 1-deoxy-D-xylulose 5-phosphate synthase, EC 2.2.1.7
   Glyceraldehyde 3-phosphate + H+ + Pyruvate → CO2 + 1-deoxy-D-xylulose 5-phosphate  (cytosol)
   Genes: WP_039916838.1

6. 1-deoxy-D-xylulose reductoisomerase, EC 1.1.1.267
   1-deoxy-D-xylulose 5-phosphate + H+ + NADPH → 2-C-methyl-D-erythritol 4-phosphate + NADP+  (cytosol)
   Genes: WP_039911922.1

7. 2-C-methyl-D-erythritol 4-phosphate cytidylyltransferase, EC 2.7.7.60
   2-C-methyl-D-erythritol 4-phosphate + CTP + H+ → 4-(cytidine 5'-diphospho)-2-C-methyl-D-erythritol + Diphosphate  (cytosol)
   Genes: WP_039913385.1

8. 4-(cytidine 5'-diphospho)-2-C-methyl-D-erythritol kinase, EC 2.7.1.148
   4-(cytidine 5'-diphospho)-2-C-methyl-D-erythritol + ATP → 2-phospho-4-(cytidine 5'-diphospho)-2-C-methyl-D-erythritol + ADP + H+  (cytosol)
   Genes: WP_039915028.1

9. 2-C-methyl-D-erythritol 2,4-cyclodiphosphate synthase, EC 4.6.1.12
   2-phospho-4-(cytidine 5'-diphospho)-2-C-methyl-D-erythritol → 2-C-methyl-D-erythritol 2,4-cyclodiphosphate + CMP  (cytosol)
   Genes: WP_039914393.1

10. Pyridoxine 5'-phosphate synthase
   1-deoxy-D-xylulose 5-phosphate + NAD+ + O-Phospho-4-hydroxy-L-threonine → CO2 + H+ + 2 H2O + NADH + Pyridoxine 5'-phosphate + Phosphate  (cytosol)
   Genes: WP_039913814.1 and WP_052417205.1

11. Pyridoxine 5'-phosphate oxidase, EC 1.4.3.5
   O2 + Pyridoxine 5'-phosphate → Hydrogen peroxide + Pyridoxal 5'-phosphate  (cytosol)
   Genes: WP_039915379.1 or WP_039916360.1

12. D-alanine transaminase
   D-Alanine + Pyridoxal 5'-phosphate → Pyridoxamine 5'-phosphate + Pyruvate  (cytosol)
   Genes: WP_039911873.1

13. Hypothetical enyme, EC 3.1.3.74
   H2O + Pyridoxamine 5'-phosphate → Phosphate + Pyridoxamine  (cytosol)

14. Pyridoxamine 5'-phosphate oxidase, EC 1.4.3.5
   H2O + O2 + Pyridoxamine 5'-phosphate → Hydrogen peroxide + Ammonium + Pyridoxal 5'-phosphate  (cytosol)
   Genes: WP_039915379.1 or WP_039916360.1

15. Alanine transaminase
   L-Alanine + Pyridoxal 5'-phosphate → Pyridoxamine 5'-phosphate + Pyruvate  (cytosol)
   Genes: WP_039911873.1

16. Pyridoxal 5-phosphate phosphatase, EC 3.1.3.74
   H2O + Pyridoxal 5'-phosphate → Phosphate + Pyridoxal  (cytosol)
   Genes: WP_039918160.1

17. Pyridoxal kinase, EC 2.7.1.35
   ATP + Pyridoxal → ADP + H+ + Pyridoxal 5'-phosphate  (cytosol)

18. Thiazole phosphate synthesis
   ATP + L-Cysteine + 1-deoxy-D-xylulose 5-phosphate + L-Tyrosine → 4-Methyl-5-(2-phosphoethyl)-thiazole + L-Alanine + AMP + CO2 + H+ + H2O + Diphosphate + 4-Hydroxy-benzyl alcohol  (cytosol)
   Genes: WP_039911887.1 or WP_039914205.1

19. Thiamine-phosphate diphosphorylase, EC 2.5.1.3
   2-Methyl-4-amino-5-hydroxymethylpyrimidine diphosphate + 4-Methyl-5-(2-phosphoethyl)-thiazole + H+ → Diphosphate + Thiamin monophosphate  (cytosol)
   Genes: WP_039912770.1

20. Thiamine-phosphate kinase, EC 2.7.4.16
   ATP + Thiamin monophosphate → ADP + Thiamine diphosphate  (cytosol)
   Genes: WP_039911887.1 or WP_039916959.1

21. Thiamin pyrophosphatase, EC 3.6.1.15
   H2O + Thiamine diphosphate → H+ + Phosphate + Thiamin monophosphate  (cytosol)
   Genes: WP_039913530.1

22. S-adenosylmethione:2-demthylmenaquinole methyltransferase (menaquinone 8), EC 2.1.1.163
   2-Demethylmenaquinol 8 + S-Adenosyl-L-methionine → S-Adenosyl-L-homocysteine + H+ + Menaquinol 8  (cytosol)
   Genes: WP_039916258.1 or WP_039917085.1

23. 4-amino-2-methyl-5-phosphomethylpyrimidine synthetase
   5-amino-1-(5-phospho-D-ribosyl)imidazole + H2O + NAD+ → 4-Amino-2-methyl-5-phosphomethylpyrimidine + 2 Formate + 3 H+ + NADH  (cytosol)
   Genes: WP_039916716.1

24. Phosphomethylpyrimidine kinase, EC 2.7.4.7
   4-Amino-2-methyl-5-phosphomethylpyrimidine + ATP → 2-Methyl-4-amino-5-hydroxymethylpyrimidine diphosphate + ADP  (cytosol)
   Genes: WP_039912770.1 or WP_039916719.1

25. 2-Methyl-4-amino-5-hydroxymethylpyrimidine diphosphatase
   2-Methyl-4-amino-5-hydroxymethylpyrimidine diphosphate + H2O → 4-Amino-2-methyl-5-phosphomethylpyrimidine + H+ + Phosphate  (cytosol)
   Genes: WP_039913530.1 or WP_039918160.1

26. Aspartate 1-decarboxylase, EC 4.1.1.15
   L-Aspartate + H+ → Beta-Alanine + CO2  (cytosol)
   Genes: WP_039917260.1

27. Pantothenate synthase, EC 6.3.2.1
   Beta-Alanine + ATP + (R)-Pantoate → AMP + H+ + (R)-Pantothenate + Diphosphate  (cytosol)
   Genes: WP_039917258.1

28. Pantothenate kinase, EC 2.7.1.33
   ATP + (R)-Pantothenate → D-4'-Phosphopantothenate + ADP + H+  (cytosol)
   Genes: WP_052417243.1

29. Phosphopantothenate-cysteine ligase, EC 6.3.2.5
   D-4'-Phosphopantothenate + CTP + L-Cysteine → N-((R)-4-Phosphopantothenoyl)-L-cysteine + CMP + H+ + Diphosphate  (cytosol)
   Genes: WP_039915947.1

30. Phosphopantothenoylcysteine decarboxylase, EC 4.1.1.36
   N-((R)-4-Phosphopantothenoyl)-L-cysteine + H+ → CO2 + Pantetheine 4'-phosphate  (cytosol)
   Genes: WP_039915947.1

31. Pantetheine-phosphate adenylyltransferase, EC 2.7.7.3
   ATP + H+ + Pantetheine 4'-phosphate → Dephospho-CoA + Diphosphate  (cytosol)
   Genes: WP_039915937.1

32. Dephospho-CoA kinase, EC 2.7.1.24
   ATP + Dephospho-CoA → ADP + CoA + H+  (cytosol)
   Genes: WP_039914831.1

33. L-aspartate oxidase
   L-Aspartate + Ubiquinone-8 → H+ + Iminoaspartate + Ubiquinol-8  (cytosol)
   Genes: WP_039913393.1

34. Quinolinate synthase, EC 2.5.1.72
   Dihydroxyacetone phosphate + Iminoaspartate → 2 H2O + Phosphate + Quinolinate  (cytosol)
   Genes: WP_052417747.1

35. Nicotinate-nucleotide diphosphorylase (carboxylating), EC 2.4.2.19
   2 H+ + 5-Phospho-alpha-D-ribose 1-diphosphate + Quinolinate → CO2 + Nicotinate D-ribonucleotide + Diphosphate  (cytosol)
   Genes: WP_052417443.1

36. L-aspartate oxidase, EC 1.5.99
   L-Aspartate + Fumarate → H+ + Iminoaspartate + Succinate  (cytosol)
   Genes: WP_039913393.1

37. L-aspartate oxidase, EC 1.4.3.16
   L-Aspartate + O2 → H+ + Hydrogen peroxide + Iminoaspartate  (cytosol)
   Genes: WP_039913393.1

38. Biotin synthase (ala-L producing)
   L-Cysteine + Dethiobiotin → L-Alanine + Biotin + 2 H+  (cytosol)
   Genes: WP_084128295.1

39. Biotin synthase, EC 2.8.1.6
   Dethiobiotin + 2 Sulfur ⇌ Biotin + Hydrogen sulfide  (cytosol)

40. Biotin synthase, EC 2.8.1.6
   S-Adenosyl-L-methionine + Dethiobiotin + Sulfur → Biotin + 5'-Deoxyadenosine + H+ + L-Methionine  (cytosol)
   Genes: WP_084128295.1

41. 5'-deoxyadenosine nuclosidase
   5'-Deoxyadenosine + H2O → 5'-deoxyribose + Adenine  (cytosol)

42. Cobinamide adenyltransferase, EC 2.5.1.17
   ATP + Cobinamide + H+ ⇌ Adenosyl cobinamide + Inorganic triphosphate  (cytosol)
   Genes: WP_052417689.1

43. Cob(I)alamin adenosyltransferase, EC 2.5.1.17
   ATP + Cob(I)alamin + H+ ⇌ Adenosylcobalamin + Inorganic triphosphate  (cytosol)
   Genes: WP_052417689.1

44. Cobinamide adenyltransferase
   ATP + Cobinamide + H2O → Adenosyl cobinamide + Phosphate + Diphosphate  (cytosol)
   Genes: WP_052417689.1

45. Cob(I)alamin adenosyltransferase, EC 2.5.1.17
   ATP + Cob(I)alamin + H2O → Adenosylcobalamin + Phosphate + Diphosphate  (cytosol)
   Genes: WP_052417689.1

46. Chorismate pyruvate lyase, EC 4.1.3.40
   Chorismate → 4-Hydroxybenzoate + Pyruvate  (cytosol)
   Genes: WP_052417736.1

47. Hydroxybenzoate octaprenyltransferase, EC 2.5.1.39
   4-Hydroxybenzoate + All-trans-Octaprenyl diphosphate → 3-Octaprenyl-4-hydroxybenzoate + Diphosphate  (cytosol)
   Genes: WP_084128698.1

48. Octaprenyl-hydroxybenzoate decarboxylase, EC 4.1.1.98
   3-Octaprenyl-4-hydroxybenzoate + H+ → 2-Octaprenylphenol + CO2  (cytosol)
   Genes: WP_039915407.1

49. 2-Octaprenylphenol hydroxylase
   2-Octaprenylphenol + 0.5 O2 → 2-Octaprenyl-6-hydroxyphenol  (cytosol)
   Genes: WP_039916774.1

50. Cyclic pyranopterin monophosphate synthase, EC 4.1.99.18
   GTP + H2O → Cyclic pyranopterin monophosphate + Diphosphate  (cytosol)

51. Molybdopterin synthase
   Cyclic pyranopterin monophosphate + Cu2+ + 2 MoaD Protein with thiocarboxylate → 5 H+ + 2 MoaD Protein with carboxylate + Molybdopterin  (cytosol)
   Genes: WP_039914138.1 and WP_039914139.1

52. Molybdopterin synthase sulfurylase
   ATP + H+ + MoaD Protein with carboxylate → MoaD Protein with bound AMP + Diphosphate  (cytosol)
   Genes: WP_039915019.1

53. MoaD sulfuration (nadh, assumed)
   IscS with bound sulfur + MoaD Protein with bound AMP + NADH → AMP + IscS sulfur acceptor protein + MoaD Protein with thiocarboxylate + NAD+  (cytosol)
   Genes: WP_039914139.1 and WP_039914175.1

54. ISC Cysteine desulfuration
   L-Cysteine + IscS sulfur acceptor protein → L-Alanine + IscS with bound sulfur  (cytosol)
   Genes: WP_039914175.1

55. Molybdopterin adenylyltransferase, EC 2.7.7.75
   ATP + H+ + Molybdopterin → Adenylated molybdopterin + Diphosphate  (cytosol)
   Genes: WP_039912349.1

56. Bis-molybdenum cofactor synthase
   Molybdenum cofactor + Adenylated molybdopterin → AMP + Bis-molybdenum cofactor + Cu2+  (cytosol)
   Genes: WP_039913252.1

57. Bis-molybdopterin guanine dinucleotide synthase (single GDP)
   Bis-molybdenum cofactor + GTP + H+ → Bis-molybdopterin mono-guanine dinucleotide + Diphosphate  (cytosol)
   Genes: WP_039911958.1

58. Bis-molybdopterin guanine dinucleotide synthase
   Bis-molybdopterin mono-guanine dinucleotide + GTP + H+ → Bis-molybdopterin guanine dinucleotide + Diphosphate  (cytosol)
   Genes: WP_039911958.1

59. Molybdenum cofactor synthase
   2 H+ + Molybdate + Adenylated molybdopterin → AMP + Cu2+ + H2O + Molybdenum cofactor  (cytosol)
   Genes: WP_039913252.1

60. 3,4-Dihydroxy-2-butanone-4-phosphate synthase, EC 4.1.99.12
   D-Ribulose 5-phosphate → 3,4-dihydroxy-2-butanone 4-phosphate + Formate + H+  (cytosol)
   Genes: WP_039911881.1 or WP_052417095.1

61. Riboflavin synthase, EC 2.5.1.78
   4-(1-D-Ribitylamino)-5-aminouracil + 3,4-dihydroxy-2-butanone 4-phosphate → 6,7-Dimethyl-8-(1-D-ribityl)lumazine + 2 H2O + Phosphate  (cytosol)
   Genes: WP_039911883.1

62. Riboflavin synthase, EC 2.5.1.9
   2 6,7-Dimethyl-8-(1-D-ribityl)lumazine → 4-(1-D-Ribitylamino)-5-aminouracil + Riboflavin  (cytosol)
   Genes: WP_039911880.1

63. Riboflavin kinase, EC 2.7.1.26
   ATP + Riboflavin → ADP + FMN + H+  (cytosol)
   Genes: WP_039912394.1 or WP_039912460.1

64. FMN adenylyltransferase, EC 2.7.7.2
   ATP + FMN + H+ → FAD + Diphosphate  (cytosol)
   Genes: WP_039912460.1

65. FMN reductase, EC 1.5.1.42
   FMN + H+ + NADH → Reduced FMN + NAD+  (cytosol)
   Genes: WP_052417368.1

66. 2,3-dihydroxybenzoylserine hydrolase
   2,3-dihydroxybenzoylserine + H2O → 2,3-Dihydroxybenzoate + L-Serine  (cytosol)

67. 2,3-dihydroxybenzoate adenylate synthase, EC 2.7.7.58
   2,3-Dihydroxybenzoate + ATP + H+ → (2,3-Dihydroxybenzoyl)adenylate + Diphosphate  (cytosol)

68. Enterochelin synthase
   3 (2,3-Dihydroxybenzoyl)adenylate + 3 L-seryl-AMP → 6 AMP + Enterochelin + 6 H+  (cytosol)

69. (L-seryl)adenylate synthase
   ATP + H+ + L-Serine ⇌ Diphosphate + L-seryl-AMP  (cytosol)
   Genes: WP_052417242.1

70. 1-hydroxy-2-methyl-2-(E)-butenyl 4-diphosphate reductase (dmpp), EC 1.17.1.2
   H+ + 1-hydroxy-2-methyl-2-(E)-butenyl 4-diphosphate + NADH → Dimethylallyl diphosphate + H2O + NAD+  (cytosol)
   Genes: WP_039914544.1

71. Dimethylallyltranstransferase, EC 2.5.1.1
   Dimethylallyl diphosphate + Isopentenyl diphosphate → Geranyl diphosphate + Diphosphate  (cytosol)
   Genes: WP_039916841.1

72. Geranyltranstransferase, EC 2.5.1.10
   Geranyl diphosphate + Isopentenyl diphosphate → Farnesyl diphosphate + Diphosphate  (cytosol)
   Genes: WP_039916841.1

73. Heme O synthase, EC 2.5.1.-
   Farnesyl diphosphate + H2O + Protoheme → Heme O + Diphosphate  (cytosol)
   Genes: WP_052417207.1

74. Octaprenyl pyrophosphate synthase, EC 2.5.1.90
   Farnesyl diphosphate + 5 Isopentenyl diphosphate → All-trans-Octaprenyl diphosphate + 5 Diphosphate  (cytosol)
   Genes: WP_039912625.1

75. 1,4-dihydroxy-2-naphthoate octaprenyltransferase
   1,4-Dihydroxy-2-naphthoate + All-trans-Octaprenyl diphosphate → 2-Demethylmenaquinone 8 + CO2 + H+ + Diphosphate  (cytosol)

76. S-adenosylmethione:2-demethylmenaquinone methyltransferase
   2-Demethylmenaquinone 8 + S-Adenosyl-L-methionine → S-Adenosyl-L-homocysteine + H+ + Menaquinone 8  (cytosol)
   Genes: WP_039917085.1

77. L-aspartate oxidase
   L-Aspartate + Menaquinone 8 → H+ + Iminoaspartate + Menaquinol 8  (cytosol)
   Genes: WP_039913393.1

78. Undecaprenyl diphosphate synthase, EC 2.5.1, 2.5.1.31, 2.5.1.
   Farnesyl diphosphate + 8 Isopentenyl diphosphate → 8 Diphosphate + Undecaprenyl diphosphate  (cytosol)
   Genes: WP_039911920.1

79. Erythrose 4-phosphate dehydrogenase, EC 1.2.1.72
   D-Erythrose 4-phosphate + H2O + NAD+ ⇌ 4-Phospho-D-erythronate + 2 H+ + NADH  (cytosol)

80. Erythronate 4-phosphate (4per) dehydrogenase, EC 1.1.1.290
   4-Phospho-D-erythronate + NAD+ ⇌ H+ + NADH + 2-Oxo-3-hydroxy-4-phosphobutanoate  (cytosol)
   Genes: WP_039913511.1

81. O-Phospho-4-hydroxy-L-threonine:2-oxoglutarate aminotransferase, EC 2.6.1.52
   L-Glutamate + 2-Oxo-3-hydroxy-4-phosphobutanoate ⇌ 2-Oxoglutarate + O-Phospho-4-hydroxy-L-threonine  (cytosol)

82. 4-Hydroxy-L-threonine synthase, EC 4.2.3.1
   H2O + O-Phospho-4-hydroxy-L-threonine → 4-Hydroxy-L-threonine + Phosphate  (cytosol)
   Genes: WP_039912040.1

83. Gamma-glutamylcysteine synthetase, EC 6.3.2.2
   ATP + L-Cysteine + L-Glutamate → ADP + Gamma-L-Glutamyl-L-cysteine + H+ + Phosphate  (cytosol)
   Genes: WP_039916923.1

84. Glutathione synthetase, EC 6.3.2.3
   ATP + Gamma-L-Glutamyl-L-cysteine + Glycine → ADP + Reduced glutathione + H+ + Phosphate  (cytosol)
   Genes: WP_039916022.1

85. Formaldehyde glutathione ligase (spontaneous), EC 4.4.1.22
   Formaldehyde + Reduced glutathione ⇌ Hydroxymethylglutathione  (cytosol)
   Genes: none (spontaneous)

86. Formaldehyde dehydrogenase, EC 1.1.1, 1.1.1.284
   Hydroxymethylglutathione + NAD+ ⇌ S-Formylglutathione + H+ + NADH  (cytosol)
   Genes: WP_039915717.1

87. S-Formylglutathione hydralase, EC 3.1.2.12
   S-Formylglutathione + H2O → Formate + Reduced glutathione + H+  (cytosol)
   Genes: WP_039915720.1

88. Glutathione oxidoreductase, EC 1.8.1.7
   Oxidized glutathione + H+ + NADPH ⇌ 2 Reduced glutathione + NADP+  (cytosol)

89. Glutathione hydralase (periplasmic), EC 3.4.19, 3.4.19.13
   Reduced glutathione + H2O → Cys-Gly + L-Glutamate  (periplasm)
   Genes: WP_039917830.1

90. GTP cyclohydrolase I, EC 3.5.4.16
   GTP + H2O → 2-Amino-4-hydroxy-6-(erythro-1,2,3-trihydroxypropyl)dihydropteridine triphosphate + Formate + H+  (cytosol)
   Genes: WP_039913559.1

91. Dihydroneopterin triphosphate pyrophosphatase, EC 3.6.1.67
   2-Amino-4-hydroxy-6-(erythro-1,2,3-trihydroxypropyl)dihydropteridine triphosphate + H2O → Dihydroneopterin monophosphate + H+ + Diphosphate  (cytosol)
   Genes: WP_039914836.1 or WP_039916462.1 or WP_039916830.1 or WP_052417145.1 or WP_084128533.1

92. Dihydroneopterin monophosphate dephosphorylase, EC 3.6.1.-
   Dihydroneopterin monophosphate + H2O → Dihydroneopterin + Phosphate  (cytosol)
   Genes: WP_039916462.1 or WP_039916830.1 or WP_084128533.1

93. Dihydroneopterin aldolase reversible, EC 4.1.2.25
   Dihydroneopterin ⇌ 6-hydroxymethyl dihydropterin + Glycolaldehyde  (cytosol)
   Genes: WP_039914956.1

94. 6-hydroxymethyl-dihydropterin pyrophosphokinase, EC 2.7.6.3
   6-hydroxymethyl dihydropterin + ATP → 6-hydroxymethyl-dihydropterin pyrophosphate + AMP + H+  (cytosol)
   Genes: WP_039914955.1 or WP_039915362.1

95. GTP cyclohydrolase II (25drapp), EC 3.5.4.25
   GTP + 3 H2O → 2,5-Diamino-6-(ribosylamino)-4-(3H)-pyrimidinone 5'-phosphate + Formate + 2 H+ + Diphosphate  (cytosol)
   Genes: WP_052417095.1

96. Diaminohydroxyphosphoribosylaminopryrimidine deaminase (25drapp), EC 3.5.4.26
   2,5-Diamino-6-(ribosylamino)-4-(3H)-pyrimidinone 5'-phosphate + H+ + H2O → 5-Amino-6-(5'-phosphoribosylamino)uracil + Ammonium  (cytosol)
   Genes: WP_039913899.1

97. 5-amino-6-(5-phosphoribosylamino)uracil reductase, EC 1.1.1.193
   5-Amino-6-(5'-phosphoribosylamino)uracil + H+ + NADPH → 5-Amino-6-(5'-phosphoribitylamino)uracil + NADP+  (cytosol)
   Genes: WP_039911878.1 or WP_039913899.1

98. Pyrimidine phosphatase, EC 3.1.3.-
   5-Amino-6-(5'-phosphoribitylamino)uracil + H2O → 4-(1-D-Ribitylamino)-5-aminouracil + Phosphate  (cytosol)

99. GTP diphosphokinase, EC 2.7.6.5
   ATP + GTP → AMP + Guanosine 3'-diphosphate 5'-triphosphate + H+  (cytosol)
   Genes: WP_039916663.1

100. Guanosine-5'-triphosphate,3'-diphosphate diphosphatase, EC 3.6.1.40
   Guanosine 3'-diphosphate 5'-triphosphate + H2O → H+ + Phosphate + Guanosine 3',5'-bis(diphosphate)  (cytosol)
   Genes: WP_039918055.1

101. Guanosine-3',5'-bis(diphosphate) 3'-diphosphatase, EC 3.1.7.2
   H2O + Guanosine 3',5'-bis(diphosphate) → GDP + Diphosphate  (cytosol)
   Genes: WP_039918032.1

102. Hydroxymethylpyrimidine kinase (ATP), EC 2.7.1.49
   4-Amino-5-hydroxymethyl-2-methylpyrimidine + ATP → 4-Amino-2-methyl-5-phosphomethylpyrimidine + ADP + H+  (cytosol)
   Genes: WP_039912770.1 or WP_039916719.1 or WP_039917464.1

103. 1-hydroxy-2-methyl-2-(E)-butenyl 4-diphosphate reductase (ipdp), EC 1.17.1.2
   H+ + 1-hydroxy-2-methyl-2-(E)-butenyl 4-diphosphate + NADH → H2O + Isopentenyl diphosphate + NAD+  (cytosol)
   Genes: WP_039912466.1 or WP_039914544.1

104. Lipoyl(octanoyl) transferase
   H+ + Octanoyl-ACP (n-C8:0ACP) → Acyl carrier protein + Octanoate (protein bound)  (cytosol)
   Genes: WP_039914917.1

105. Lipoate synthase
   [4Fe-4S] iron-sulfur cluster + 2 S-Adenosyl-L-methionine + H+ + NAD+ + Octanoate (protein bound) → [2Fe-2S] iron-sulfur cluster + 2 5'-Deoxyadenosine + 2 Fe2+ + Lipoate (protein bound) + 2 L-Methionine + NADH  (cytosol)
   Genes: WP_052417451.1

106. Biotin synthase
   [2Fe-2S] iron-sulfur cluster + S-Adenosyl-L-methionine + Dethiobiotin → [2Fe-1S] desulfurated iron-sulfur cluster + Biotin + 5'-Deoxyadenosine + H+ + L-Methionine  (cytosol)
   Genes: WP_084128295.1

107. SUF [2Fe-2S] regeneration
   [2Fe-1S] desulfurated iron-sulfur cluster + ATP + H2O + SufBCD scaffold complex + SufSE with bound sulfur → ADP + 5 H+ + Phosphate + SufBCD with bound [2Fe-2S] cluster + SufSE sulfur acceptor complex  (cytosol)
   Genes: WP_039914161.1 and WP_039914166.1 and WP_039914168.1 and WP_039914170.1 and WP_039914172.1

108. SUF [2Fe-2S] Synthesis II
   ATP + FADH2 + 2 Fe2+ + H2O + SufBCD with bound [2Fe-2S] cluster + 2 SufSE with bound sulfur → ADP + FAD + 7 H+ + Phosphate + SufBCD with two bound [2Fe-2S] clusters + 2 SufSE sulfur acceptor complex  (cytosol)

109. SUF [4Fe-4S] Reduction
   FADH2 + 2 H+ + SufBCD with two bound [2Fe-2S] clusters → FAD + SufBCD with bound [4Fe-4S] cluster  (cytosol)
   Genes: WP_039914168.1 and WP_039914170.1 and WP_039914172.1

110. SUF [4Fe-4S] Transfer
   4 H+ + SufBCD with bound [4Fe-4S] cluster → [4Fe-4S] iron-sulfur cluster + SufBCD scaffold complex  (cytosol)
   Genes: WP_039914164.1 and WP_039914168.1 and WP_039914170.1 and WP_039914172.1

111. SUF Cysteine desulfuration
   L-Cysteine + SufSE sulfur acceptor complex → L-Alanine + SufSE with bound sulfur  (cytosol)
   Genes: WP_039914161.1 and WP_039914166.1

112. SUF [2Fe-2S] Transfer
   4 H+ + SufBCD with bound [2Fe-2S] cluster → [2Fe-2S] iron-sulfur cluster + SufBCD scaffold complex  (cytosol)
   Genes: WP_039914164.1 and WP_039914168.1 and WP_039914170.1 and WP_039914172.1

113. Ferrochelatase, EC 4.99.1.1
   Fe2+ + Protoporphyrin → 2 H+ + Protoheme  (cytosol)
   Genes: WP_039916968.1

114. Sirohydrochlorin ferrochelatase, EC 4.99.1.4
   Fe2+ + Sirohydrochlorin → 3 H+ + Siroheme  (cytosol)
   Genes: WP_039913191.1 or WP_084127933.1

115. 3-methyl-2-oxobutanoate hydroxymethyltransferase, EC 2.1.2.11
   3-Methyl-2-oxobutanoate + H2O + 5,10-Methylenetetrahydrofolate → 2-Dehydropantoate + 5,6,7,8-Tetrahydrofolate  (cytosol)
   Genes: WP_039915365.1

116. 2-dehydropantoate 2-reductase, EC 1.1.1.169
   2-Dehydropantoate + H+ + NADPH → NADP+ + (R)-Pantoate  (cytosol)

117. NAD diphosphatase, EC 3.6.1.9
   H2O + NAD+ → AMP + 2 H+ + NMN  (cytosol)
   Genes: WP_039913587.1 or WP_052417365.1

118. Nicotinamide-nucleotide adenylyltransferase, EC 2.7.7.18
   ATP + H+ + NMN → NAD+ + Diphosphate  (cytosol)
   Genes: WP_039914936.1

119. NAD kinase, EC 2.7.1.23
   ATP + NAD+ → ADP + H+ + NADP+  (cytosol)
   Genes: WP_039913434.1

120. NAD synthase (nh3), EC 6.3.1.5
   ATP + Deamino-NAD+ + Ammonium → AMP + H+ + NAD+ + Diphosphate  (cytosol)
   Genes: WP_039912557.1

121. Nicotinamidase, EC 3.5.1.19
   H2O + Nicotinamide → Nicotinate + Ammonium  (cytosol)
   Genes: WP_039912541.1

122. Naphthoate synthase, EC 4.1.3.36
   O-Succinylbenzoyl-CoA → CoA + 1,4-Dihydroxy-2-naphthoate  (cytosol)
   Genes: WP_039913459.1

123. Coproporphyrinogen oxidase (O2 required), EC 1.3.3.3
   Coproporphyrinogen III + 2 H+ + O2 → 2 CO2 + 2 H2O + Protoporphyrinogen IX  (cytosol)
   Genes: WP_039918011.1

124. Protoporphyrinogen oxidase (aerobic), EC 1.3.3.4
   1.5 O2 + Protoporphyrinogen IX → 3 H2O + Protoporphyrin  (cytosol)
   Genes: WP_039912772.1 or WP_039915020.1

125. Oxygen Independent coproporphyrinogen-III oxidase, EC 1.3.99.22
   2 S-Adenosyl-L-methionine + Coproporphyrinogen III → 2 CO2 + 2 5'-Deoxyadenosine + 2 L-Methionine + Protoporphyrinogen IX  (cytosol)
   Genes: WP_039915967.1 or WP_039918349.1

126. Glutamate-1-semialdehyde aminotransferase, EC 5.4.3.8
   L-Glutamate 1-semialdehyde ⇌ 5-Amino-4-oxopentanoate  (cytosol)
   Genes: WP_039912769.1

127. Porphobilinogen synthase, EC 4.2.1.24
   2 5-Amino-4-oxopentanoate → H+ + 2 H2O + Porphobilinogen  (cytosol)
   Genes: WP_039913591.1

128. Hydroxymethylbilane synthase, EC 4.3.1.8
   H2O + 4 Porphobilinogen → Hydroxymethylbilane + 4 Ammonium  (cytosol)
   Genes: WP_039915760.1

129. Uroporphyrinogen-III synthase, EC 4.2.1.75
   Hydroxymethylbilane → H2O + Uroporphyrinogen III  (cytosol)
   Genes: WP_039915759.1

130. Uroporphyrinogen methyltransferase, EC 2.1.1.107
   2 S-Adenosyl-L-methionine + Uroporphyrinogen III → 2 S-Adenosyl-L-homocysteine + Dihydrosirohydrochlorin + H+  (cytosol)
   Genes: WP_039913191.1 or WP_039915757.1 or WP_084127933.1

131. Sirohydrochlorin dehydrogenase (NAD), EC 1.3.1.76
   Dihydrosirohydrochlorin + NAD+ → H+ + NADH + Sirohydrochlorin  (cytosol)
   Genes: WP_039913191.1 or WP_084127933.1

132. Uroporphyrinogen decarboxylase (uroporphyrinogen III), EC 4.1.1.37
   4 H+ + Uroporphyrinogen III → 4 CO2 + Coproporphyrinogen III  (cytosol)
   Genes: WP_039915223.1

133. Glutamyl-tRNA reductase, EC 1.2.1.70
   L-Glutamyl-tRNA(Glu) + H+ + NADPH → L-Glutamate 1-semialdehyde + NADP+ + TRNA (Glu)  (cytosol)
   Genes: WP_039915023.1

134. Glutamyl-tRNA synthetase, EC 6.1.1.24
   ATP + L-Glutamate + TRNA (Glu) → AMP + L-Glutamyl-tRNA(Glu) + Diphosphate  (cytosol)
   Genes: WP_039915352.1 or WP_039916615.1